DNA replication - Thunnus thynnus (Atlantic bluefin tuna)
KEGG pathway tty03030
Organism: Thunnus thynnus (Atlantic bluefin tuna) (Eukaryotes > Animals > Fishes > other Teleostei)
Projected from a reference pathway through KEGG orthologs, so not all of it need apply to this organism.
Class: Genetic Information Processing > Replication and repair

Genes:
- mcm5 (137168597): DNA replication licensing factor MCM5 [K02209; EC 5.6.2.3]
- mcm7 (137189746): DNA replication licensing factor MCM7 [K02210; EC 5.6.2.3]
- mcm4 (137194289): DNA replication licensing factor MCM4 [K02212; EC 5.6.2.3]
- pola1 (137173169): DNA polymerase alpha subunit A [K02320; EC 2.7.7.7]
- pola2 (137189522): DNA polymerase alpha subunit B [K02321]
- pole (137196621): DNA polymerase epsilon subunit 1 [K02324; EC 2.7.7.7]
- pole2 (137200025): DNA polymerase epsilon subunit 2 [K02325; EC 2.7.7.7]
- pole3 (137193096): DNA polymerase epsilon subunit 3 [K02326; EC 2.7.7.7]
- pold1 (137200843): DNA polymerase delta subunit 1 [K02327; EC 2.7.7.7]
- pold2 (137193920): DNA polymerase delta subunit 2 [K02328]
- mcm2 (137180966): DNA replication licensing factor MCM2 [K02540; EC 5.6.2.3]
- mcm3 (137169228): DNA replication licensing factor MCM3 [K02541; EC 5.6.2.3]
- mcm6 (137193767): DNA replication licensing factor MCM6 [K02542; EC 5.6.2.3]
- prim1 (137184772): DNA primase small subunit [K02684; EC 2.7.7.102]
- prim2 (137196917): DNA primase large subunit [K02685]
- ssbp1 (137176131): single-strand DNA-binding protein [K03111]
- rnaseh1 (137169484): ribonuclease HI [K03469; EC 3.1.26.4]
- pold3 (137194584): DNA polymerase delta subunit 3 [K03504]
- pold4 (137179623): DNA polymerase delta subunit 4 [K03505]
- pole4 (137187826): DNA polymerase epsilon subunit 4 [K03506; EC 2.7.7.7]
- fen1 (137173667): flap endonuclease-1 [K04799; EC 3.1.-.-]
- zgc:110269 (137193932): flap endonuclease-1 [K04799; EC 3.1.-.-]
- pcna (137199679): proliferating cell nuclear antigen [K04802]
- rpa1 (137186262): replication factor A1 [K07466]
- 137195713: replication factor A1 [K07466]
- rpa3 (137198047): replication factor A3 [K10740]
- dna2 (137184266): DNA replication ATP-dependent helicase/nuclease Dna2 [K10742; EC 5.6.2.3, 3.1.-.-]
- rnaseh2a (137174086): ribonuclease H2 subunit A [K10743; EC 3.1.26.4]
- rnaseh2b (137192906): ribonuclease H2 subunit B [K10744]
- rnaseh2c (137189555): ribonuclease H2 subunit C [K10745]
- lig1 (137194566): DNA ligase 1 [K10747; EC 6.5.1.1, 6.5.1.6, 6.5.1.7]
- rfc1 (137179713): replication factor C subunit 1 [K10754]
- rfc2 (137185216): replication factor C subunit 2/4 [K10755]
- rfc4 (137188340): replication factor C subunit 2/4 [K10755]
- rfc5 (137168001): replication factor C subunit 3/5 [K10756]
- rfc3 (137195691): replication factor C subunit 3/5 [K10756]
